Organism: Vigna angularis
Source: PlantRegMap
Method: promoter scan with the factor's binding motif, no further support

Genes with the motif in their promoter (259):
Vang0567s00100, Vang01g03500, Vang0216s00390, Vang02g00760, Vang0699s00020, Vang0057s00650, Vang11g06540, Vang11g10300, Vang02g15770, Vang04g04350, Vang08g01930, Vang10g00150, Vang0191s00120, Vang0182s00720, Vang06g04070, Vang0191s00190, Vang11g17580, Vang11g10520, Vang02g15140, Vang1569s00010, Vang06g15700, Vang01g03140, Vang01g07690, Vang09g06190, Vang0273s00020,
Vang0179s00070, Vang0103s00400, Vang0632s00020, Vang0429s00010, Vang04g05730, Vang0004ss01190, Vang01g02930, Vang0057ss01260, Vang01g19110, Vang02g06130, Vang10g07150, Vang03g02730, Vang02g10430, Vang11g08270, Vang03g07280, Vang11g00060, Vang0057s00130, Vang0459s00030, Vang0483s00040, Vang0492s00040, Vang0013ss00300, Vang01g12690, Vang07g02190, Vang06g23500, Vang0022ss00380,
Vang01g02700, Vang1042s00010, Vang0870s00010, Vang07g05360, Vang0064ss00520, Vang0022ss03680, Vang0010ss02700, Vang0599s00050, Vang02g05470, Vang03g09190, Vang0038s00680, Vang07g02090, Vang1021s00050, Vang03g02590, Vang0134s00160, Vang09g04620, Vang1223s00010, Vang03g10840, Vang06g18460, Vang02g01710, Vang1883s00010, Vang0156s00520, Vang0174s00420, Vang10g00100, Vang0013ss00450,
Vang0087s00150, Vang04g15720, Vang0053ss00070, Vang04g14110, Vang0586s00040, Vang02g06370, Vang01g04950, Vang0614s00040, Vang06g12580, Vang01g08160, Vang0182s00480, Vang01g09930, Vang0841s00010, Vang06g11970, Vang08g01480, Vang0897s00060, Vang0045ss01050, Vang10g03450, Vang0286s00020, Vang04g08530, Vang06g06080, Vang11g03360, Vang0337s00010, Vang01g08220, Vang0010ss02820,
Vang0063ss01090, Vang0387s00060, Vang03g08480, Vang0603s00040, Vang0217s00350, Vang0309s00070, Vang09g04330, Vang0295s00120, Vang10g02860, Vang0005s01840, Vang10g00170, Vang0021ss00700, Vang0070s00450, Vang0063ss00720, Vang0351s00130, Vang05g00070, Vang0182s00500, Vang0174s00160, Vang06g08570, Vang01g01290, Vang0013ss00590, Vang05g10600, Vang0603s00050, Vang0057s00290, Vang01g08210,
Vang1749s00010, Vang09g01830, Vang0625s00030, Vang0295s00250, Vang04g17950, Vang03g14440, Vang03g14170, Vang06g14150, Vang0112s00100, Vang09g02000, Vang11g04280, Vang0575s00060, Vang09g09040, Vang2635s00010, Vang01g07840, Vang02g15020, Vang01g18980, Vang04g06650, Vang0053ss00200, Vang06g01170, Vang03g13500, Vang09g04790, Vang0005s01160, Vang01g16110, Vang0030ss00090,
Vang0057ss02000, Vang02g10830, Vang0597s00050, Vang10g01680, Vang08g00470, Vang03g14420, Vang11g10480, Vang03g00140, Vang0171s00240, Vang04g00170, Vang05g10070, Vang02g03630, Vang0041s00010, Vang04g09420, Vang02g08990, Vang03g02010, Vang0013ss00150, Vang11g07520, Vang10g00220, Vang01g07020, Vang02g09040, Vang0029ss00430, Vang04g00100, Vang09g01440, Vang03g05900,
Vang0727s00020, Vang02g00850, Vang0260s00110, Vang11g11640, Vang06g24980, Vang08g04830, Vang08g06950, Vang11g07500, Vang0349s00100, Vang0155s00220, Vang10g03060, Vang05g07760, Vang0159s00560, Vang03g04270, Vang0039ss00910, Vang06g02010, Vang07g00200, Vang01g17960, Vang11g13720, Vang01g14370, Vang01g06020, Vang07g03790, Vang09g03170, Vang05g00960, Vang02g08450,
Vang06g14820, Vang0250s00020, Vang0021ss00110, Vang03g02680, Vang0229s00160, Vang1891s00010, Vang03g04970, Vang07g02050, Vang01g03410, Vang0069ss02120, Vang11g14720, Vang0326s00040, Vang03g04300, Vang06g17930, Vang0523s00050, Vang0176s00200, Vang02g09600, Vang0300s00220, Vang02g08740, Vang11g18680, Vang04g03200, Vang03g09850, Vang06g00090, Vang0576s00030, Vang0216s00410,
Vang04g01720, Vang0263s00100, Vang1077s00010, Vang0045ss00460, Vang04g00470, Vang06g25320, Vang0071ss01100, Vang04g06900, Vang0004ss00950, Vang04g06440, Vang04g12980, Vang0263s00090, Vang08g01790, Vang0393s00120, Vang0022ss00370, Vang04g12000, Vang0380s00180, Vang11g08660, Vang05g09440, Vang0982s00030, Vang0010ss02340, Vang04g11070, Vang02g09140, Vang02g14780, Vang03g16720,
Vang04g01200, Vang07g00520, Vang0162s00200, Vang02g06660, Vang10g02290, Vang0867s00020, Vang07g07940, Vang03g07700, Vang08g02470

Regulon: Vang02g07100 targets
